MapMan bin: Protein biosynthesis > organelle machinery > plastidial ribosome > small ribosomal subunit proteome > component psRPS11
Species: Pisum sativum
Database: MapMan bin assignment (PLAZA 5.0)
Identifier: 17.7.2.2.11
Parent bin: Protein biosynthesis > organelle machinery > plastidial ribosome > small ribosomal subunit proteome

Genes assigned to this bin (4):
- Psat5g206520
- Psat4g041080
- Psat3g134280
- Psat6g111040
